A KEGG organism pathway
Organism: Halobacillus shinanisalinarum (Prokaryotes > Bacteria > Bacilli > Halobacillus)
Derived from the reference map by orthology, which does not show that the pathway is active here.

[Reaction sequence 1]
1. Pyruvate => (S)-2-Acetolactate. (S)-2-Acetolactate + CO2 <=> 2 Pyruvate (R00226, EC 2.2.1.6). Catalysed by acetolactate synthase I/II/III large subunit: MUO14_01275, MUO14_15195, MUO14_15985, ilvB (MUO14_21390); acetolactate synthase I/III small subunit: ilvN (MUO14_21395).
2. (S)-2-Acetolactate <=> 3-Hydroxy-3-methyl-2-oxobutanoic acid (R05071, EC 1.1.1.86). Catalysed by ketol-acid reductoisomerase: ilvC (MUO14_21400).
3. 3-Hydroxy-3-methyl-2-oxobutanoic acid <=> (R)-2,3-Dihydroxy-3-methylbutanoate. (R)-2,3-Dihydroxy-3-methylbutanoate + NADP+ <=> 3-Hydroxy-3-methyl-2-oxobutanoic acid + NADPH + H+ (R04440, EC 1.1.1.86). Catalysed by ketol-acid reductoisomerase: ilvC.
- Alternative to steps 2-3: (S)-2-Acetolactate => (R)-2,3-Dihydroxy-3-methylbutanoate. (R)-2,3-Dihydroxy-3-methylbutanoate + NADP+ <=> (S)-2-Acetolactate + NADPH + H+ (R04439, EC 1.1.1.86). Catalysed by ketol-acid reductoisomerase: ilvC.
4. (R)-2,3-Dihydroxy-3-methylbutanoate => 3-Methyl-2-oxobutanoic acid. (R)-2,3-Dihydroxy-3-methylbutanoate <=> 3-Methyl-2-oxobutanoic acid + H2O (R04441, EC 4.2.1.9). Catalysed by dihydroxy-acid dehydratase: ilvD (MUO14_04945).
5. 3-Methyl-2-oxobutanoic acid => L-Valine. L-Valine + 2-Oxoglutarate <=> 3-Methyl-2-oxobutanoic acid + L-Glutamate (R01214, EC 2.6.1.42). Catalysed by branched-chain amino acid aminotransferase: ilvE (MUO14_21385).
6. New starting compound: 2-Oxobutanoate => (S)-2-Aceto-2-hydroxybutanoate. Pyruvate + 2-Oxobutanoate <=> (S)-2-Aceto-2-hydroxybutanoate + CO2 (R08648, EC 2.2.1.6). Catalysed by acetolactate synthase I/II/III large subunit: MUO14_01275, MUO14_15195, MUO14_15985, ilvB; acetolactate synthase I/III small subunit: ilvN.
7. (S)-2-Aceto-2-hydroxybutanoate <=> (R)-3-Hydroxy-3-methyl-2-oxopentanoate (R05069, EC 1.1.1.86). Catalysed by ketol-acid reductoisomerase: ilvC.
8. (R)-3-Hydroxy-3-methyl-2-oxopentanoate <=> (R)-2,3-Dihydroxy-3-methylpentanoate. (R)-2,3-Dihydroxy-3-methylpentanoate + NADP+ <=> (R)-3-Hydroxy-3-methyl-2-oxopentanoate + NADPH + H+ (R05068, EC 1.1.1.86). Catalysed by ketol-acid reductoisomerase: ilvC.
9. (R)-2,3-Dihydroxy-3-methylpentanoate => (S)-3-Methyl-2-oxopentanoic acid. (R)-2,3-Dihydroxy-3-methylpentanoate <=> (S)-3-Methyl-2-oxopentanoic acid + H2O (R05070, EC 4.2.1.9). Catalysed by dihydroxy-acid dehydratase: ilvD.
10. (S)-3-Methyl-2-oxopentanoic acid => L-Isoleucine. L-Isoleucine + 2-Oxoglutarate <=> (S)-3-Methyl-2-oxopentanoic acid + L-Glutamate (R02199, EC 2.6.1.42). Catalysed by branched-chain amino acid aminotransferase: ilvE.

[Reaction sequence 2]
1. 3-Methyl-2-oxobutanoic acid + Acetyl-CoA => alpha-Isopropylmalate. alpha-Isopropylmalate + CoA <=> Acetyl-CoA + 3-Methyl-2-oxobutanoic acid + H2O (R01213, EC 2.3.3.13). Catalysed by 2-isopropylmalate synthase: MUO14_21405.
2. alpha-Isopropylmalate <=> (2R,3S)-3-Isopropylmalate. alpha-Isopropylmalate <=> 2-Isopropylmaleate + H2O (R03968, EC 4.2.1.33). Catalysed by 3-isopropylmalate/(R)-2-methylmalate dehydratase large subunit: leuC (MUO14_21415); 3-isopropylmalate/(R)-2-methylmalate dehydratase small subunit: leuD (MUO14_21420). Then: (2R,3S)-3-Isopropylmalate <=> 2-Isopropylmaleate + H2O (R04001, EC 4.2.1.33). Catalysed by 3-isopropylmalate/(R)-2-methylmalate dehydratase large subunit: leuC; 3-isopropylmalate/(R)-2-methylmalate dehydratase small subunit: leuD.
3. (2R,3S)-3-Isopropylmalate => 4-Methyl-2-oxopentanoate. (2R,3S)-3-Isopropylmalate + NAD+ <=> (2S)-2-Isopropyl-3-oxosuccinate + NADH + H+ (R04426, EC 1.1.1.85). Catalysed by 3-isopropylmalate dehydrogenase: leuB (MUO14_21410). Then: 4-Methyl-2-oxopentanoate + CO2 <=> (2S)-2-Isopropyl-3-oxosuccinate (R01652). Non-enzymatic.

[Reaction sequence 3 (genes listed for only part of it)]
1. Pyruvate => (R)-2-Methylmalate. Reaction R07399. No gene is listed for this step.
2. (R)-2-Methylmalate => 2-Methylmaleate. (R)-2-Methylmalate <=> 2-Methylmaleate + H2O (R03896, EC 4.2.1.35). Catalysed by 3-isopropylmalate/(R)-2-methylmalate dehydratase large subunit: leuC; 3-isopropylmalate/(R)-2-methylmalate dehydratase small subunit: leuD.
3. 2-Methylmaleate => D-erythro-3-Methylmalate. 2-Methylmaleate + H2O <=> D-erythro-3-Methylmalate (R03898, EC 4.2.1.35). Catalysed by 3-isopropylmalate/(R)-2-methylmalate dehydratase large subunit: leuC; 3-isopropylmalate/(R)-2-methylmalate dehydratase small subunit: leuD.
4. D-erythro-3-Methylmalate => 2-Oxobutanoate. 2-Oxobutanoate + CO2 + NADH + H+ <=> D-erythro-3-Methylmalate + NAD+ (R00994, EC 1.1.1.85). Catalysed by 3-isopropylmalate dehydrogenase: leuB.

[Further reactions]
- L-Threonine => 2-Oxobutanoate. L-Threonine <=> 2-Oxobutanoate + Ammonia (R00996, EC 4.3.1.19). Catalysed by threonine dehydratase: ilvA (MUO14_21425).
- 3-Methyl-2-oxobutanoic acid => L-Valine. L-Valine + H2O + NAD+ <=> 3-Methyl-2-oxobutanoic acid + Ammonia + NADH + H+ (R01434, EC 1.4.1.9). Catalysed by leucine dehydrogenase: bcd (MUO14_01370).
- (S)-3-Methyl-2-oxopentanoic acid => L-Isoleucine. L-Isoleucine + NAD+ + H2O <=> (S)-3-Methyl-2-oxopentanoic acid + Ammonia + NADH + H+ (R02196, EC 1.4.1.9). Catalysed by leucine dehydrogenase: bcd.
- L-Leucine <=> 4-Methyl-2-oxopentanoate. L-Leucine + H2O + NAD+ <=> 4-Methyl-2-oxopentanoate + Ammonia + NADH + H+ (R01088, EC 1.4.1.9). Catalysed by leucine dehydrogenase: bcd.
- L-Leucine <=> 4-Methyl-2-oxopentanoate. L-Leucine + 2-Oxoglutarate <=> 4-Methyl-2-oxopentanoate + L-Glutamate (R01090, EC 2.6.1.42). Catalysed by branched-chain amino acid aminotransferase: ilvE.

The pathway described above: Valine, leucine and isoleucine biosynthesis - Halobacillus shinanisalinarum
KEGG pathway hshi00290
Class: Metabolism > Amino acid metabolism

[Modules complete in this genome]
- Valine/isoleucine biosynthesis, pyruvate => valine / 2-oxobutanoate => isoleucine (M00019)
- Isoleucine biosynthesis, threonine => 2-oxobutanoate => isoleucine (M00570)
- Leucine biosynthesis, 2-oxoisovalerate => 2-oxoisocaproate (M00432)
